Lipoprotein biosynthesis (signal peptide cleavage) in Meiothermus ruber DSM 1279

Class: Protein modification. Proteins placed by automatic annotation (unreviewed entries).

Other members. Genes: lspA (Mrub_2481, D3PMC6)
